Arsenic uptake and detoxification

Organism: Oryza sativa aus subgroup
Source: Plant Reactome R-OKA-9618218; GO: arsenate ion transmembrane transport (GO:1901684)

Inferred computationally, by protein orthology, from the curated rice pathway; names of forms and residue numbers follow that pathway's proteins.

Parent pathway: Response to heavy metals

Steps (the source gives no order; links and order are inferred where one step's product is used by another):

Step 1. Arsenite export Lsi2
Equation: arsenite(3-) [cytosol] → arsenite(3-) [extracellular region]
Enzyme or catalyst: Os03t0107300-01 [plasma membrane], arsenite transmembrane transporter activity
Leads to: step 2

Step 2. Arsenite import by aquaporins
Equation: arsenite(3-) [extracellular region] → arsenite(3-) [cytosol]
Enzyme or catalyst: Aquaporins [plasma membrane], arsenite transmembrane transporter activity
Where:
  Aquaporins = any of Os08t0152100-00, Homologues of PIP2;4
  Homologues of PIP2;4 = any of Os04t0521100-01, Os02t0629200-02
Leads to: step 1

Step 3. Arsenate import by PT8
Equation: arsenate [extracellular region] → arsenate [cytosol]
Enzyme or catalyst: Os10t0444600-00 [plasma membrane], arsenate ion transmembrane transporter activity
Where:
  arsenate = arsenic acid

Step 4. Arsenate import by PT1
Equation: arsenate [extracellular region] → arsenate [cytosol]
Enzyme or catalyst: Os10t0444600-00 [plasma membrane], arsenate ion transmembrane transporter activity

Step 5. Arsenate import by PT4
Equation: arsenate [extracellular region] → arsenate [cytosol]
Enzyme or catalyst: Os10t0444600-00 [plasma membrane], arsenate ion transmembrane transporter activity

Genes (5): Os02t0629200-02, Os03t0107300-01, Os04t0521100-01, Os08t0152100-00, Os10t0444600-00